EMBL GEMs Shewanella sediminis HAW EB3: Nucleotide Salvage Pathway
Organism: Shewanella sediminis HAW EB3
120 reactions and 76 genes.
The model file names no subsystems; reactions are grouped by the subsystem or pathway that their identifiers have in BiGG, VMH, KEGG or MetaCyc, so a group may be only a fragment of its pathway.

- AMP + ATP ⇌ 2 ADP in the cytosol. Adenylate kinase (EC 2.7.4.3), encoded by WP_012143184.1.
- AMP + GTP ⇌ ADP + GDP in the cytosol. Adentylate kinase (GTP) (EC 2.7.4.4), encoded by WP_012143184.1.
- ATP → CAMP + Diphosphate in the cytosol. Adenylate cyclase (EC 4.6.1.1), encoded by WP_012141397.1 or WP_012143955.1 or WP_041422388.1.
- CAMP + H2O → AMP + H+ in the cytosol. 3',5'-cyclic-nucleotide phosphodiesterase (EC 3.1.4.53), encoded by WP_012141370.1 or WP_012143757.1.
- ADPribose + H2O → AMP + 2 H+ + Alpha-D-Ribose 5-phosphate in the cytosol. ADPribose diphosphatase (EC 3.6.1.13), encoded by WP_012141122.1 or WP_012144675.1.
- 2 ATP + H+ → P1,P4-Bis(5'-adenosyl) tetraphosphate + Diphosphate in the cytosol. Ap4A synthetase (EC 2.7.7), encoded by WP_012141188.1.
- P1,P4-Bis(5'-adenosyl) tetraphosphate + H2O → 2 ADP + 2 H+ in the cytosol. Ap4A hydrolase (EC 3.6.1.41), encoded by WP_012141004.1 or WP_012141309.1.
- ATP + H+ + H2O → ITP + Ammonium in the cytosol. ATP amine hydrolysis (spontaneous) (EC 3.5.4.18), spontaneous (no gene).
- AMP + ITP ⇌ ADP + IDP in the cytosol. Adentylate kinase (ITP), encoded by WP_012143184.1.
- H2O + ITP → H+ + IDP + Phosphate in the cytosol. Nucleoside-triphosphatase (ITP) (EC 3.6.1.5), encoded by WP_012141136.1 or WP_012141204.1.
- H2O + ITP → H+ + IMP + Diphosphate in the cytosol. Nucleoside triphosphate pyrophosphorylase (itp) (EC 3.6.1.8), encoded by WP_012141574.1.
- H2O + IMP → Inosine + Phosphate in the cytosol. 5'-nucleotidase (IMP) (EC 3.1.3.5), encoded by WP_012141642.1 or WP_012143007.1.
- H2O + Inosine → Hypoxanthine + D-Ribose in the cytosol. Inosine hydrolase (EC 3.2.2.8), encoded by WP_012141469.1.
- Hypoxanthine + 5-Phospho-alpha-D-ribose 1-diphosphate → IMP + Diphosphate in the cytosol. Hypoxanthine phosphoribosyltransferase (Hypoxanthine) (EC 2.4.2.8), encoded by WP_012141258.1 or WP_012144244.1.
- Inosine + Phosphate ⇌ Hypoxanthine + Alpha-D-Ribose 1-phosphate in the cytosol. Purine-nucleoside phosphorylase (Inosine) (EC 2.4.2.15), encoded by WP_012142271.1 or WP_012142339.1 or WP_012143709.1.
- Deoxyinosine + Phosphate ⇌ 2-Deoxy-D-ribose 1-phosphate + Hypoxanthine in the cytosol. Purine-nucleoside phosphorylase (Deoxyinosine) (EC 2.4.2.4), encoded by WP_012142271.1 or WP_012142339.1 or WP_012143709.1.
- Deoxyuridine + Phosphate ⇌ 2-Deoxy-D-ribose 1-phosphate + Uracil in the cytosol. Deoxyuridine phosphorylase (EC 2.4.2.4), encoded by WP_012143709.1 or WP_012143711.1.
- Deoxyadenosine + Phosphate ⇌ 2-Deoxy-D-ribose 1-phosphate + Adenine in the cytosol. Purine-nucleoside phosphorylase (Deoxyadenosine) (EC 2.4.2.1), encoded by WP_012142271.1 or WP_012142339.1 or WP_012143709.1.
- Deoxyguanosine + Phosphate ⇌ 2-Deoxy-D-ribose 1-phosphate + Guanine in the cytosol. Purine-nucleoside phosphorylase (Deoxyguanosine) (EC 2.4.2.4), encoded by WP_012142271.1 or WP_012142339.1 or WP_012143709.1.
- Phosphate + Thymidine ⇌ 2-Deoxy-D-ribose 1-phosphate + Thymine in the cytosol. Thymidine phosphorylase (EC 2.4.2.4), encoded by WP_012143711.1.
- Guanine + 5-Phospho-alpha-D-ribose 1-diphosphate → GMP + Diphosphate in the cytosol. Guanine phosphoribosyltransferase (EC 2.4.2.8), encoded by WP_012141258.1 or WP_012144244.1.
- ATP + GMP ⇌ ADP + GDP in the cytosol. Guanylate kinase (GMP:ATP) (EC 2.7.4.8), encoded by WP_012004475.1.
- GMP + H2O → Guanosine + Phosphate in the cytosol. 5'-nucleotidase (GMP) (EC 3.1.3.5), encoded by WP_012141642.1 or WP_012141774.1 or WP_012143007.1.
- ATP + Guanosine → ADP + GMP + H+ in the cytosol. Guanosine kinase (EC 2.7.1.73), encoded by WP_012143182.1.
- Guanosine + Phosphate ⇌ Guanine + Alpha-D-Ribose 1-phosphate in the cytosol. Purine-nucleoside phosphorylase (Guanosine) (EC 2.4.2.15), encoded by WP_012142271.1 or WP_012142339.1 or WP_012143709.1.
- Adenosine + Phosphate ⇌ Adenine + Alpha-D-Ribose 1-phosphate in the cytosol. Purine-nucleoside phosphorylase (Adenosine) (EC 2.4.2.1), encoded by WP_012142271.1 or WP_012142339.1 or WP_012143709.1.
- Adenine + 5-Phospho-alpha-D-ribose 1-diphosphate → AMP + Diphosphate in the cytosol. Adenine phosphoribosyltransferase (EC 2.4.2.8), encoded by WP_086022469.1.
- Phosphate + Xanthosine ⇌ Alpha-D-Ribose 1-phosphate + Xanthine in the cytosol. Purine-nucleoside phosphorylase (Xanthosine) (EC 2.4.2.1), encoded by WP_012142271.1 or WP_012142339.1 or WP_012143709.1.
- Phosphate + Uridine ⇌ Alpha-D-Ribose 1-phosphate + Uracil in the cytosol. Pyrimidine-nucleoside phosphorylase (uracil) (EC 2.4.2.3), encoded by WP_012140811.1.
- 5-Phospho-alpha-D-ribose 1-diphosphate + Uracil → Diphosphate + UMP in the cytosol. Uracil phosphoribosyltransferase (EC 2.4.2.9), encoded by WP_012142193.1.
- H2O + UMP → Phosphate + Uridine in the cytosol. 5'-nucleotidase (UMP) (EC 3.1.3.5), encoded by WP_012141642.1 or WP_012141774.1 or WP_012142698.1 or WP_012143007.1.
- GTP + Uridine → GDP + H+ + UMP in the cytosol. Uridine kinase (GTP:Uridine) (EC 2.7.1.48), encoded by WP_012142989.1.
- ATP + UMP ⇌ ADP + UDP in the cytosol. UMP kinase (EC 2.7.4.4), encoded by WP_012142643.1 or WP_012143493.1.
- 5-Phospho-alpha-D-ribose 1-diphosphate + Xanthine → Diphosphate + Xanthosine 5'-phosphate in the cytosol. Xanthine phosphoribosyltransferase (EC 2.4.2.8), encoded by WP_012141258.1.
- H2O + Xanthosine 5'-phosphate → Phosphate + Xanthosine in the cytosol. 5'-nucleotidase (XMP) (EC 3.1.3.5), encoded by WP_012141642.1 or WP_012141774.1 or WP_012143007.1.
- H2O + Xanthosine → D-Ribose + Xanthine in the cytosol. Xanthosine hydrolase (EC 3.2.2.1), encoded by WP_012141469.1.
- ATP + Inosine → ADP + H+ + IMP in the cytosol. Insosine kinase (EC 2.7.1.73), encoded by WP_012143182.1.
- Cytosine + H+ + H2O → Ammonium + Uracil in the cytosol. Cytosine deaminase (EC 3.5.4.1), encoded by WP_012143140.1 or WP_041421745.1.
- ATP + CMP ⇌ ADP + CDP in the cytosol. Cytidylate kinase (CMP) (EC 2.7.4.25), encoded by WP_012142643.1.
- ATP + CDP ⇌ ADP + CTP in the cytosol. Nucleoside-diphosphate kinase (ATP:CDP) (EC 2.7.4.6), encoded by WP_012143184.1 or WP_012143199.1.
- CTP + H2O → CDP + H+ + Phosphate in the cytosol. Nucleoside-triphosphatase (CTP) (EC 3.6.1.5), encoded by WP_012141136.1.
- CDP + Reduced thioredoxin → DCDP + H2O + Oxidized thioredoxin in the cytosol. Ribonucleoside-diphosphate reductase (CDP) (EC 1.17.4.1), encoded by WP_012144444.1 or (WP_012142650.1 and WP_012142651.1) or (WP_012142650.1 and WP_012142651.1 and WP_012144153.1) or (WP_012142650.1 and WP_012142651.1 and WP_012144444.1).
- ATP + DCMP ⇌ ADP + DCDP in the cytosol. Cytidylate kinase (dCMP) (EC 2.7.4.25), encoded by WP_012142643.1.
- ATP + DCDP ⇌ ADP + DCTP in the cytosol. Nucleoside-diphosphate kinase (ATP:dCDP) (EC 2.7.4.6), encoded by WP_012143184.1 or WP_012143199.1.
- DCTP + H+ + H2O → DUTP + Ammonium in the cytosol. DCTP deaminase (EC 3.5.4.13), encoded by WP_012143991.1.
- DUTP + H2O → DUMP + H+ + Diphosphate in the cytosol. DUTP diphosphatase (EC 3.6.1.23), encoded by WP_012140734.1.
- DUMP + H2O → Deoxyuridine + Phosphate in the cytosol. 5'-nucleotidase (dUMP) (EC 3.1.3.89), encoded by WP_012141642.1 or WP_012141774.1 or WP_012142689.1 or WP_012142698.1 or WP_012143007.1.
- ATP + Deoxyuridine → ADP + DUMP + H+ in the cytosol. Deoxyuridine kinase (ATP:Deoxyuridine) (EC 2.7.1.21), encoded by WP_012141796.1.
- DUMP + 5,10-Methylenetetrahydrofolate → 7,8-Dihydrofolate + DTMP in the cytosol. Thymidylate synthase (EC 2.1.1.45), encoded by WP_012141482.1 or WP_012142654.1.
- ATP + DTMP ⇌ ADP + DTDP in the cytosol. DTMP kinase (EC 2.7.4.9), encoded by WP_012142986.1.
- ATP + DTDP ⇌ ADP + DTTP in the cytosol. Nucleoside-diphosphate kinase (ATP:dTDP) (EC 2.7.4.6), encoded by WP_012143184.1 or WP_012143199.1.
- DTTP + H2O → DTMP + H+ + Diphosphate in the cytosol. Nucleoside triphosphate pyrophosphorylase (dttp) (EC 3.6.1.19), encoded by WP_012141635.1.
- DTMP + H2O → Phosphate + Thymidine in the cytosol. 5'-nucleotidase (dTMP) (EC 3.1.3.89), encoded by WP_012141642.1 or WP_012141774.1 or WP_012142689.1 or WP_012142698.1 or WP_012143007.1.
- ATP + Thymidine → ADP + DTMP + H+ in the cytosol. Thymidine kinase (ATP:thymidine) (EC 2.7.1.21), encoded by WP_012141796.1.
- ATP + DUMP ⇌ ADP + DUDP in the cytosol. Uridylate kinase (dUMP) (EC 2.7.4.9), encoded by WP_012143493.1.
- ATP + DUDP ⇌ ADP + DUTP in the cytosol. Nucleoside-diphosphate kinase (ATP:dUDP) (EC 2.7.4.6), encoded by WP_012143184.1 or WP_012143199.1.
- DCTP + H2O → DCMP + H+ + Diphosphate in the cytosol. Nucleoside triphosphate pyrophosphorylase (dctp) (EC 3.6.1.65), encoded by WP_012141635.1.
- DCMP + H2O → Deoxycytidine + Phosphate in the cytosol. 5'-nucleotidase (dCMP) (EC 3.1.3.89), encoded by WP_012141642.1 or WP_012141774.1 or WP_012142689.1 or WP_012143007.1.
- Deoxycytidine + H+ + H2O → Deoxyuridine + Ammonium in the cytosol. Deoxycytidine deaminase (EC 3.5.4.5), encoded by WP_012142957.1.
- CTP + H2O → CMP + H+ + Diphosphate in the cytosol. Nucleoside triphosphate pyrophosphorylase (ctp) (EC 3.6.1.8), encoded by WP_012141635.1.
- CTP + Reduced thioredoxin → DCTP + H2O + Oxidized thioredoxin in the cytosol. Ribonucleoside triphosphate reductase  CTP (EC 1.17.4.2), encoded by WP_012141947.1 or WP_012143141.1.
- CTP + Flavodoxin (reduced) - obsolete → DCTP + H2O + Flavodoxin (oxidized) - obsolete in the cytosol. Ribonucleoside-triphosphate reductase (CTP) (flavodoxin), encoded by (WP_012141947.1 and WP_012142681.1) or (WP_012141290.1 and WP_012141947.1 and WP_012141948.1 and WP_012142681.1).
- CTP + 2 Flavodoxin reduced + 2 H+ → DCTP + 2 Flavodoxin semi oxidized + H2O in the cytosol. Ribonucleoside-triphosphate reductase (CTP) (flavodoxin), encoded by (WP_012141947.1 and WP_012142681.1) or (WP_012141290.1 and WP_012141947.1 and WP_012141948.1 and WP_012142681.1).
- 2 GTP → 2 Diphosphate + Cyclic diguanosine monophosphate in the cytosol. Diguanylate cyclase, encoded by WP_012004345.1 or WP_012140762.1 or WP_012140784.1 or WP_012140970.1 or WP_012141729.1 or WP_012142373.1 or WP_012142526.1 or WP_012142573.1 or WP_012143678.1 or WP_012143757.1 or WP_012143810.1 or WP_012143905.1 or WP_012144117.1 or WP_012144295.1 or WP_049772135.1 or WP_083758961.1.
- GTP + 2 H2O → GMP + 2 H+ + 2 Phosphate in the cytosol. GTP diphosphohydrolase (EC 3.6.1.5), encoded by WP_012142117.1.
- GTP + H+ + H2O → Ammonium + XTP in the cytosol. GTP amine hydrolysis (spontaneous), spontaneous (no gene).
- H2O + XTP → H+ + Diphosphate + Xanthosine 5'-phosphate in the cytosol. Nucleoside triphosphate pyrophosphorylase (xtp) (EC 3.6.1.66), encoded by WP_012141574.1.
- H2O + 5-Phosphoguanylyl(3->5)guanosine → 2 GMP + H+ in the cytosol. Linear diguanylate phosphodiesterase, no gene assigned.
- ATP + GDP ⇌ ADP + GTP in the cytosol. Nucleoside-diphosphate kinase (ATP:GDP) (EC 2.7.4.6), encoded by WP_012143184.1 or WP_012143199.1.
- ATP + UDP ⇌ ADP + UTP in the cytosol. Nucleoside-diphosphate kinase (ATP:UDP) (EC 2.7.4.6), encoded by WP_012143184.1 or WP_012143199.1.
- H2O + UTP → H+ + Diphosphate + UMP in the cytosol. Nucleoside triphosphate pyrophosphorylase (utp) (EC 3.6.1.8), encoded by WP_012141635.1.
- Reduced thioredoxin + UTP → DUTP + H2O + Oxidized thioredoxin in the cytosol. Ribonucleoside triphosphate reductase  UTP (EC 1.17.4.2), encoded by WP_012141947.1 or WP_012143141.1.
- UTP + Flavodoxin (reduced) - obsolete → DUTP + H2O + Flavodoxin (oxidized) - obsolete in the cytosol. Ribonucleoside-triphosphate reductase (UTP) (flavodoxin), encoded by (WP_012141947.1 and WP_012142681.1) or (WP_012141290.1 and WP_012141947.1 and WP_012141948.1 and WP_012142681.1).
- 2 Flavodoxin reduced + 2 H+ + UTP → DUTP + 2 Flavodoxin semi oxidized + H2O in the cytosol. Ribonucleoside-triphosphate reductase (UTP) (flavodoxin), encoded by (WP_012141947.1 and WP_012142681.1) or (WP_012141290.1 and WP_012141947.1 and WP_012141948.1 and WP_012142681.1).
- ATP + H+ + Nicotinate D-ribonucleotide ⇌ Deamino-NAD+ + Diphosphate in the cytosol. Nicotinate-nucleotide adenylyltransferase (EC 2.7.7.18), encoded by WP_012143816.1.
- H2O + Xanthosine 5'-phosphate → Phosphate + Xanthosine in the periplasm. 5'-nucleotidase (XMP) (EC 3.1.3.5), encoded by WP_012143007.1.
- H2O + IMP → Inosine + Phosphate in the periplasm. 5'-nucleotidase (IMP) (EC 3.1.3.5), encoded by WP_012143007.1.
- DIMP + H2O → Deoxyinosine + Phosphate in the periplasm. 5'-nucleotidase (dIMP) (periplasm), encoded by WP_012143007.1.
- DUMP + H2O → Deoxyuridine + Phosphate in the periplasm. 5'-nucleotidase (dUMP) (EC 3.1.3.89), encoded by WP_012143007.1.
- H2O + UMP → Phosphate + Uridine in the periplasm. 5'-nucleotidase (UMP) (EC 3.1.3.5), encoded by WP_012143007.1.
- DCMP + H2O → Deoxycytidine + Phosphate in the periplasm. 5'-nucleotidase (dCMP) (EC 3.1.3.89), encoded by WP_012143007.1.
- CMP + H2O → Cytidine + Phosphate in the cytosol. 5'-nucleotidase (CMP) (EC 3.1.3.91), encoded by WP_012141642.1 or WP_012141774.1 or WP_012143007.1.
- Cytidine + H+ + H2O → Ammonium + Uridine in the cytosol. Cytidine deaminase (EC 3.5.4.5), encoded by WP_012142957.1.
- Cytidine + GTP → CMP + GDP + H+ in the cytosol. Cytidine kinase (GTP) (EC 2.7.1.48), encoded by WP_012142989.1.
- CMP + H2O → Cytidine + Phosphate in the periplasm. 5'-nucleotidase (CMP) (EC 3.1.3.91), encoded by WP_012143007.1.
- DTMP + H2O → Phosphate + Thymidine in the periplasm. 5'-nucleotidase (dTMP) (EC 3.1.3.89), encoded by WP_012143007.1.
- DAMP + H2O → Deoxyadenosine + Phosphate in the periplasm. 5'-nucleotidase (dAMP) (EC 3.1.3.89), encoded by WP_012143007.1.
- AMP + H2O → Adenosine + Phosphate in the cytosol. 5'-nucleotidase (AMP) (EC 3.1.3.5), encoded by WP_012141642.1 or WP_012141774.1 or WP_012143007.1.
- Adenosine + H+ + H2O → Inosine + Ammonium in the cytosol. Adenosine deaminase (EC 3.5.4.4), encoded by WP_012143052.1 or WP_012143858.1.
- Adenosine + ATP → ADP + AMP + H+ in the cytosol. Adenosine kinase (EC 2.7.1.74), encoded by WP_012143184.1.
- AMP + H2O → Adenosine + Phosphate in the periplasm. 5'-nucleotidase (AMP) (EC 3.1.3.5), encoded by WP_012143007.1.
- DGMP + H2O → Deoxyguanosine + Phosphate in the periplasm. 5'-nucleotidase (dGMP) (EC 3.1.3.89), encoded by WP_012143007.1.
- GMP + H2O → Guanosine + Phosphate in the periplasm. 5'-nucleotidase (GMP) (EC 3.1.3.5), encoded by WP_012143007.1.
- GTP + H2O → GDP + H+ + Phosphate in the cytosol. Nucleoside-triphosphatase (GTP) (EC 3.6.5.6), encoded by WP_012141136.1.
- GTP + H2O → GMP + H+ + Diphosphate in the cytosol. Nucleoside triphosphate pyrophosphorylase (gtp) (EC 3.6.1.8), encoded by WP_012140769.1 or WP_012141635.1.
- ATP + H2O → AMP + H+ + Diphosphate in the cytosol. Nucleoside triphosphate pyrophosphorylase (atp) (EC 3.6.1.8), encoded by WP_012141635.1.
- GTP + H2O → Guanosine + Inorganic triphosphate in the cytosol. Nucleoside triphosphate tripolyhydrolase, encoded by WP_012142690.1.
- H+ + Phosphoenolpyruvate + UDP → Pyruvate + UTP in the cytosol. Pyruvate kinase(2) (EC 2.7.1.40), no gene assigned.
- ADP + Reduced thioredoxin → DADP + H2O + Oxidized thioredoxin in the cytosol. Ribonucleoside-diphosphate reductase (ADP) (EC 1.17.4.1), encoded by WP_012144444.1 or (WP_012142650.1 and WP_012142651.1) or (WP_012142650.1 and WP_012142651.1 and WP_012144153.1) or (WP_012142650.1 and WP_012142651.1 and WP_012144444.1).
- ATP + DAMP ⇌ ADP + DADP in the cytosol. Deoxyadenylate kinase (EC 2.7.4.3), encoded by WP_012141431.1 or WP_012143184.1.
- ATP + DADP ⇌ ADP + DATP in the cytosol. Nucleoside-diphosphate kinase (ATP:dADP) (EC 2.7.4.6), encoded by WP_012143184.1 or WP_012143199.1.
- DATP + H+ + H2O → DITP + Ammonium in the cytosol. DATP amine hydrolysis (spontaneous), spontaneous (no gene).
- DITP + H2O → DIMP + H+ + Diphosphate in the cytosol. Nucleoside triphosphate pyrophosphorylase (ditp) (EC 3.6.1.66), encoded by WP_012141574.1.
- DIMP + H2O → Deoxyinosine + Phosphate in the cytosol. 5'-nucleotidase (dIMP), encoded by WP_012141642.1 or WP_012142689.1.
- DATP + H2O → DAMP + H+ + Diphosphate in the cytosol. Nucleoside triphosphate pyrophosphorylase (datp) (EC 3.6.1.19), encoded by WP_012141635.1.
- DAMP + H2O → Deoxyadenosine + Phosphate in the cytosol. 5'-nucleotidase (dAMP) (EC 3.1.3.89), encoded by WP_012141642.1 or WP_012141774.1 or WP_012142689.1 or WP_012143007.1.
- Deoxyadenosine + H+ + H2O → Deoxyinosine + Ammonium in the cytosol. Deoxyadenosine deaminase (EC 3.5.4.4), encoded by WP_012143052.1 or WP_012143858.1.
- GDP + Reduced thioredoxin → DGDP + H2O + Oxidized thioredoxin in the cytosol. Ribonucleoside-diphosphate reductase (GDP) (EC 1.17.4.1), encoded by WP_012144444.1 or (WP_012142650.1 and WP_012142651.1) or (WP_012142650.1 and WP_012142651.1 and WP_012144153.1) or (WP_012142650.1 and WP_012142651.1 and WP_012144444.1).
- ATP + DGMP ⇌ ADP + DGDP in the cytosol. Deoxyguanylate kinase (dGMP:ATP) (EC 2.7.4.8), encoded by WP_012004475.1.
- ATP + DGDP ⇌ ADP + DGTP in the cytosol. Nucleoside-diphosphate kinase (ATP:dGDP) (EC 2.7.4.6), encoded by WP_012143184.1 or WP_012143199.1.
- DGTP + H2O → DGMP + H+ + Diphosphate in the cytosol. Nucleoside triphosphate pyrophosphorylase (dgtp) (EC 3.6.1.19), encoded by WP_012140769.1 or WP_012141635.1.
- DGMP + H2O → Deoxyguanosine + Phosphate in the cytosol. 5'-nucleotidase (dGMP) (EC 3.1.3.89), encoded by WP_012141642.1 or WP_012141774.1 or WP_012142689.1 or WP_012143007.1.
- DGTP + H2O → Deoxyguanosine + Inorganic triphosphate in the cytosol. Nucleoside triphosphate tripolyhydrolase (EC 3.1.5.1), encoded by WP_012142690.1.
- Reduced thioredoxin + UDP → DUDP + H2O + Oxidized thioredoxin in the cytosol. Ribonucleoside-diphosphate reductase (UDP) (EC 1.17.4.1), encoded by WP_012144444.1 or (WP_012142650.1 and WP_012142651.1) or (WP_012142650.1 and WP_012142651.1 and WP_012144153.1) or (WP_012142650.1 and WP_012142651.1 and WP_012144444.1).
- ATP + Reduced thioredoxin → DATP + H2O + Oxidized thioredoxin in the cytosol. Ribonucleoside triphosphate reductase  ATP (EC 1.17.4.2), encoded by WP_012141947.1 or WP_012143141.1.
- ATP + Flavodoxin (reduced) - obsolete → DATP + H2O + Flavodoxin (oxidized) - obsolete in the cytosol. Ribonucleoside-triphosphate reductase (ATP) (flavodoxin), encoded by (WP_012141947.1 and WP_012142681.1) or (WP_012141290.1 and WP_012141947.1 and WP_012141948.1 and WP_012142681.1).
- ATP + 2 Flavodoxin reduced + 2 H+ → DATP + 2 Flavodoxin semi oxidized + H2O in the cytosol. Ribonucleoside-triphosphate reductase (ATP) (flavodoxin), encoded by (WP_012141947.1 and WP_012142681.1) or (WP_012141290.1 and WP_012141947.1 and WP_012141948.1 and WP_012142681.1).
- GTP + Reduced thioredoxin → DGTP + H2O + Oxidized thioredoxin in the cytosol. Ribonucleoside triphosphate reductase  GTP (EC 1.17.4.2), encoded by WP_012141947.1 or WP_012143141.1.
- GTP + Flavodoxin (reduced) - obsolete → DGTP + H2O + Flavodoxin (oxidized) - obsolete in the cytosol. Ribonucleoside-triphosphate reductase (GTP) (flavodoxin), encoded by (WP_012141947.1 and WP_012142681.1) or (WP_012141290.1 and WP_012141947.1 and WP_012141948.1 and WP_012142681.1).
- 2 Flavodoxin reduced + GTP + 2 H+ → DGTP + 2 Flavodoxin semi oxidized + H2O in the cytosol. Ribonucleoside-triphosphate reductase (GTP) (flavodoxin), encoded by (WP_012141947.1 and WP_012142681.1) or (WP_012141290.1 and WP_012141947.1 and WP_012141948.1 and WP_012142681.1).

Genes: WP_012143052.1, WP_012143858.1, WP_012143184.1, WP_012141397.1, WP_012143955.1, WP_041422388.1, WP_012141122.1, WP_012144675.1, WP_086022469.1, WP_012141004.1, WP_012141309.1, WP_012141188.1, WP_012143140.1, WP_041421745.1, WP_012142957.1, WP_012142989.1, WP_012142643.1, WP_012141431.1, WP_012143991.1, WP_012004475.1, WP_012004345.1, WP_012140762.1, WP_012140784.1, WP_012140970.1, WP_012141729.1, WP_012142373.1, WP_012142526.1, WP_012142573.1, WP_012143678.1, WP_012143757.1, WP_012143810.1, WP_012143905.1, WP_012144117.1, WP_012144295.1, WP_049772135.1, WP_083758961.1, WP_012142986.1, WP_012141796.1, WP_012143709.1, WP_012143711.1, WP_012140734.1, WP_012143182.1, WP_012142117.1, WP_012141258.1, WP_012144244.1, WP_012141469.1, WP_012143199.1, WP_012143816.1, WP_012141642.1, WP_012141774.1, WP_012142689.1, WP_012142698.1, WP_012143007.1, WP_012141136.1, WP_012141204.1, WP_012140769.1, WP_012141635.1, WP_012141574.1, WP_012142690.1, WP_012141370.1, WP_012142271.1, WP_012142339.1, WP_012140811.1, WP_012144444.1, WP_012142650.1, WP_012142651.1, WP_012144153.1, WP_012141947.1, WP_012143141.1, WP_012142681.1, WP_012141290.1, WP_012141948.1, WP_012141482.1, WP_012142654.1, WP_012143493.1, WP_012142193.1